Organism: Geomonas paludis RG22, genome GCF_023221575.1 (Thermodesulfobacteriota); 3 of 5 orthologous groups of one pathway present.

- XapA, Purine nucleoside phosphorylase (COG0005; EC 2.4.2.1): M1B72_RS08180 (WP_183346627.1, 287 aa)
- Apt, Adenine/guanine phosphoribosyltransferases (COG0503; EC 2.4.2.7): M1B72_RS13595 (WP_183347591.1, 171 aa)
- HptA, Hypoxanthine-guanine phosphoribosyltransferase (COG0634; EC 2.4.2.8): M1B72_RS19025 (WP_183345396.1, 183 aa)
Not found in this genome: DeoD (COG0813), Hpt1 (COG2236)

Pathway or system: Purine salvage.
